Taurine and hypotaurine metabolism - Mesorhizobium erdmanii
KEGG pathway merd00430
Organism: Mesorhizobium erdmanii (Prokaryotes > Bacteria > Alphaproteobacteria > Mesorhizobium)
The steps and any description are KEGG's general ones. This genome's genes are matched to them by orthology.
Class: Metabolism > Metabolism of other amino acids

Reactions:
- Acetyl phosphate <=> Acetate. ATP + Acetate <=> ADP + Acetyl phosphate (R00315, EC 2.7.2.1). Catalysed by acetate kinase: EB233_08695.
- L-Glutamate => 2-Oxoglutarate. L-Glutamate + NAD+ + H2O <=> 2-Oxoglutarate + Ammonia + NADH + H+ (R00243, EC 1.4.1.2). Catalysed by glutamate dehydrogenase: EB233_05905.
- Taurine => 5-L-Glutamyl-taurine. (5-L-Glutamyl)-peptide + Taurine <=> Peptide + 5-L-Glutamyl-taurine (R01687, EC 2.3.2.2). Catalysed by gamma-glutamyltranspeptidase / glutathione hydrolase: ggt (EB233_31700), ggt (EB233_03465).
- L-Alanine <=> Pyruvate. L-Alanine + NAD+ + H2O <=> Pyruvate + Ammonia + NADH + H+ (R00396, EC 1.4.1.1). Catalysed by alanine dehydrogenase: ald (EB233_20195).
